# RNA processing > RNA 3'-end processing > mRNA polyadenylation > Cleavage and Polyadenylation Specificity Factor (CPSF) complex > nuclease component CPSF73-II

Organism: Miscanthus sinensis
Source: MapMan bin assignment (PLAZA 5.0)

Genes assigned to this bin (2):
- Misin05G190700
- Misin06G198400

Identifier: 16.3.1.2.4
Parent bin: RNA processing > RNA 3'-end processing > mRNA polyadenylation > Cleavage and Polyadenylation Specificity Factor (CPSF) complex
